Tetrahydrofolate interconversion in Agromyces protaetiae

Class: One-carbon metabolism. Proteins placed by automatic annotation (unreviewed entries).

Member: glycine hydroxymethyltransferase (EC 2.1.2.1). Genes: glyA (ET445_07820, A0A4P6FC95)
  (6R)-5,10-methylene-5,6,7,8-tetrahydrofolate + glycine + H2O = (6S)-5,6,7,8-tetrahydrofolate + L-serine [RHEA:15481]
Member: methylenetetrahydrofolate dehydrogenase (NADP(+)) (EC 1.5.1.5); methenyltetrahydrofolate cyclohydrolase (EC 3.5.4.9). Genes: folD (ET445_07825, A0A4P6FH82)
  (6R)-5,10-methylene-5,6,7,8-tetrahydrofolate + NADP(+) = (6R)-5,10-methenyltetrahydrofolate + NADPH [RHEA:22812]
  (6R)-5,10-methenyltetrahydrofolate + H2O = (6R)-10-formyltetrahydrofolate + H(+) [RHEA:23700]
